MapMan bin: Cellular respiration > tricarboxylic acid cycle > succinyl-CoA ligase heterodimer
Species: Salvia bowleyana
Database: MapMan bin assignment (PLAZA 5.0)
Identifier: 2.3.5
Parent bin: Cellular respiration > tricarboxylic acid cycle
Child terms with annotated genes: Cellular respiration > tricarboxylic acid cycle > succinyl-CoA ligase heterodimer > subunit alpha (1); Cellular respiration > tricarboxylic acid cycle > succinyl-CoA ligase heterodimer > subunit beta (2)

Cellular respiration > tricarboxylic acid cycle > succinyl-CoA ligase heterodimer > subunit alpha (1):
SalBow6G6657

Cellular respiration > tricarboxylic acid cycle > succinyl-CoA ligase heterodimer > subunit beta (2):
- SalBow4G2771
- SalBow6G2566
